Organism: Gelatoporia subvermispora B. Proteins placed by automatic annotation (unreviewed entries).

Sub-pathway: CDP-diacylglycerol from sn-glycerol 3-phosphate
Step 3 of 3: phosphatidate cytidylyltransferase (EC 2.7.7.41). Genes: CERSUDRAFT_114302 (M2RGQ9)
  a 1,2-diacyl-sn-glycero-3-phosphate + CTP + H(+) = a CDP-1,2-diacyl-sn-glycerol + diphosphate [RHEA:16229]

Not placed at a step:
Other members. Genes: CERSUDRAFT_150598 (M2RN09)

Pathway: CDP-diacylglycerol biosynthesis (phospholipid metabolism) in Gelatoporia subvermispora B.
